319942.14 (emmamglass/ProbioticsAndWomensHealth): Lysine degradation
Organism: Staphylococcus croceilyticus
4 reactions and 3 genes.
The model file names no subsystems; reactions are grouped by the subsystem or pathway that their identifiers have in BiGG, VMH, KEGG or MetaCyc, so a group may be only a fragment of its pathway.
Gene identifiers with a prefix, such as sha:SH0214, appear to be sequence matches in KEGG and can belong to other species.

- 5-Oxopentanoate + H2O + NAD ⇌ Glutarate + NADH + 2 H+ in the cytosol. glutarate-semialdehyde:NAD+ oxidoreductase (EC 1.2.1.20), encoded by sha:SH0214.
- 2,5-Diaminohexanoate + H2O + NAD ⇌ 2-Amino-5-oxohexanoate + NADH + NH3 + H+ in the cytosol. 2,5-Diaminohexanoate:NAD+ oxidoreductase (deaminating) (EC 1.4.1.12), encoded by mdu:MDUV_00200.
- H2O + NADP + 2,5-Diaminohexanoate ⇌ NADPH + NH3 + H+ + 2-Amino-5-oxohexanoate in the cytosol. 2,5-Diaminohexanoate:NADP+ oxidoreductase (deaminating) (EC 1.4.1.12), encoded by mdu:MDUV_00200.
- D-Lysine + 2-Oxo acid ⇌ 2-Oxo-6-aminocaproate + D-Amino acid in the cytosol. D-Lysine:2-oxocarboxylate aminotransferase (EC 2.6.1.21), encoded by sha:SH1172.